Organism: Oncorhynchus tshawytscha. Proteins placed by automatic annotation (unreviewed entries).

Member. Genes: INPP4B (A0A8C8ISL7)
  1D-myo-inositol 3,4-bisphosphate + H2O = 1D-myo-inositol 3-phosphate + phosphate [RHEA:43388]
Member. Genes: LOC112225360 (A0A8C8CYY1), LOC112266371 (A0A8C8FE00)
  1D-myo-inositol 3,4-bisphosphate + H2O = 1D-myo-inositol 3-phosphate + phosphate [RHEA:43388]
  1D-myo-inositol 1,3,4-trisphosphate + H2O = 1D-myo-inositol 1,3-bisphosphate + phosphate [RHEA:43392]
Member. Genes: LOC112224627 (A0A8C8DBX1), LOC112225360 (A0A8C8EPF5), LOC121846757 (A0A8C8FE11), LOC112266371 (A0A8C8FEM6)
  1D-myo-inositol 1,3,4-trisphosphate + H2O = 1D-myo-inositol 1,3-bisphosphate + phosphate [RHEA:43392]
  1D-myo-inositol 3,4-bisphosphate + H2O = 1D-myo-inositol 3-phosphate + phosphate [RHEA:43388]

Pathway: phosphatidylinositol signaling pathway (signal transduction) in Oncorhynchus tshawytscha.
